One subsystem of Path2Models BMID000000141085, a genome-scale metabolic model of Emericella nidulans (strain FGSC A4 / ATCC 38163 / CBS 112.46 / NRRL 194 / M139): 34 reactions and 34 genes.
The model assigns no subsystems; reactions are grouped by the KEGG pathway of their KEGG reaction, so a group may be only a fragment of its pathway. Arrows are two-way because the pipeline did not curate directions.

reaction | equation | compartment | EC | gene rule | PMID
succinyl-CoA:acetoacetate CoA-transferase | acetoacetate + succinyl-CoA(5-) <=> acetoacetyl-CoA(4-) + succinate(2-) | intracellular | 2.8.3.5 | AN4007_2 or AN5669_2 or AN9394_2 | -
Acetyl-CoA:acetyl-CoA C-acetyltransferase | CoA + acetoacetyl-CoA(4-) <=> 2 acetyl-CoA(4-) | intracellular | 2.3.1.16, 2.3.1.9 | AN1409_2 or AN4179_2 | -
acetyl-CoA:acetoacetyl-CoA C-acetyltransferase (thioester-hydrolysing, carboxymethyl-forming) | H(+) + CoA + (3S)-3-hydroxy-3-methylglutaryl-CoA(5-) <=> acetoacetyl-CoA(4-) + H2O + acetyl-CoA(4-) | intracellular | 2.3.3.10, 4.1.3.5 | AN4923_2 | -
(S)-3-hydroxy-3-methylglutaryl-CoA acetoacetate-lyase (acetyl-CoA-forming) | acetoacetate + acetyl-CoA(4-) <=> (3S)-3-hydroxy-3-methylglutaryl-CoA(5-) | intracellular | 4.1.3.4 | AN5273_2 | -
acetyl-CoA:propanoyl-CoA 2-C-acetyltransferase | CoA + 2-methylacetoacetyl-CoA(4-) <=> acetyl-CoA(4-) + propionyl-CoA(4-) | intracellular | 2.3.1.16, 2.3.1.9 | AN5646_2 or AN5698_2 | -
(S)-Methylmalonate semialdehyde:NAD+ oxidoreductase (CoA-propanoylating) | CoA + NAD(+) + (S)-methylmalonate semialdehyde <=> NADH(2-) + CO(2) + propionyl-CoA(4-) | intracellular | 1.2.1.27 | AN3591_2 | -
R07603 | 2 H(+) + (S)-3-methyl-2-oxovalerate + Thiamine diphosphate <=> CO(2) + 2-Methyl-1-hydroxybutyl-TPP | intracellular | 1.2.4.4 | AN1726_2 or AN8559_2 or AN3639_2 | -
R07604 | H(+) + [Dihydrolipoyllysine-residue (2-methylpropanoyl)transferase] S-(2-methylbutanoyl)dihydrolipoyllysine + Thiamine diphosphate <=> 2-Methyl-1-hydroxybutyl-TPP + Enzyme N6-(lipoyl)lysine | intracellular | 1.2.4.4 | AN1726_2 or AN8559_2 or AN3639_2 | -
R07600 | H(+) + [Dihydrolipoyllysine-residue (2-methylpropanoyl)transferase] S-(2-methylpropanoyl)dihydrolipoyllysine + Thiamine diphosphate <=> 2-Methyl-1-hydroxypropyl-TPP + Enzyme N6-(lipoyl)lysine | intracellular | 1.2.4.4 | AN1726_2 or AN8559_2 | -
R07599 | 2 H(+) + 3-methyl-2-oxobutanoate + Thiamine diphosphate <=> CO(2) + 2-Methyl-1-hydroxypropyl-TPP | intracellular | 1.2.4.4 | AN1726_2 or AN8559_2 | -
R07601 | 2 H(+) + 4-methyl-2-oxopentanoate + Thiamine diphosphate <=> CO(2) + 3-Methyl-1-hydroxybutyl-TPP | intracellular | 1.2.4.4 | AN1726_2 or AN8559_2 | -
R07602 | H(+) + [Dihydrolipoyllysine-residue (2-methylpropanoyl)transferase] S-(3-methylbutanoyl)dihydrolipoyllysine + Thiamine diphosphate <=> 3-Methyl-1-hydroxybutyl-TPP + Enzyme N6-(lipoyl)lysine | intracellular | 1.2.4.4 | AN1726_2 or AN8559_2 | -
enzyme N6-(dihydrolipoyl)lysine:NAD+ oxidoreductase | H(+) + NADH(2-) + Enzyme N6-(lipoyl)lysine <=> dihydrolipoylprotein + NAD(+) | intracellular | 1.8.1.4 | AN3466_2 or AN5571_2 or AN1726_2 or AN3639_2 or AN8559_2 or AN4888_2 or AN5162_2 or AN6708_2 or AN8396_2 or AN9403_2 | -
(S)-2-methylbutanoyl-CoA:enzyme N6-(dihydrolipoyl)lysine S-(2-methylbutanoyl)transferase | dihydrolipoylprotein + 2-methylbutanoyl-CoA <=> CoA + [Dihydrolipoyllysine-residue (2-methylpropanoyl)transferase] S-(2-methylbutanoyl)dihydrolipoyllysine | intracellular | 2.3.1.168 | AN3639_2 or AN1726_2 or AN8559_2 | -
2-methylpropanoyl-CoA:enzyme N6-(dihydrolipoyl)lysine S-(2-methylpropanoyl)transferase | dihydrolipoylprotein + isobutyryl-CoA <=> CoA + [Dihydrolipoyllysine-residue (2-methylpropanoyl)transferase] S-(2-methylpropanoyl)dihydrolipoyllysine | intracellular | 2.3.1.168 | AN3639_2 | -
3-methylbutanoyl-CoA:enzyme N6-(dihydrolipoyl)lysine S-(3-methylbutanoyl)transferase | dihydrolipoylprotein + isovaleryl-CoA <=> CoA + [Dihydrolipoyllysine-residue (2-methylpropanoyl)transferase] S-(3-methylbutanoyl)dihydrolipoyllysine | intracellular | 2.3.1.168 | AN3639_2 | -
3-Hydroxy-2-methylpropanoate:NAD+ oxidoreductase | 3-hydroxy-2-isobutyrate + NAD(+) <=> H(+) + NADH(2-) + (S)-methylmalonate semialdehyde | intracellular | 1.1.1.31, 1.1.1.35 | AN7238_2 or AN0593_2 or AN2335_2 | -
(S)-Methylmalonate semialdehyde:NAD+ oxidoreductase | H2O + NAD(+) + (S)-methylmalonate semialdehyde <=> 2 H(+) + NADH(2-) + methylmalonate(2-) | intracellular | 1.2.1.3 | AN0554_2 | -
(2S,3S)-3-hydroxy-2-methylbutanoyl-CoA:NAD+ oxidoreductase | H(+) + NADH(2-) + 2-methylacetoacetyl-CoA(4-) <=> (2S,3S)-3-hydroxy-2-methylbutanoyl-CoA(4-) + NAD(+) | intracellular | 1.1.1.178, 1.1.1.35 | AN7238_2 | -
(2S,3S)-3-Hydroxy-2-methylbutanoyl-CoA hydro-liase | H2O + 2-methylbut-2-enoyl-CoA <=> (2S,3S)-3-hydroxy-2-methylbutanoyl-CoA(4-) | intracellular | 4.2.1.17 | AN5916_2 | -
L-leucine:NAD+ oxidoreductase (deaminating) | H(+) + NADH(2-) + NH4(+) + 4-methyl-2-oxopentanoate <=> L-leucine zwitterion + H2O + NAD(+) | intracellular | 1.4.1.9 | AN0385_2 or AN4323_2 or AN7876_2 | -
L-Leucine:2-oxoglutarate aminotransferase | 4-methyl-2-oxopentanoate + L-glutamate <=> L-leucine zwitterion + 2-oxoglutarate | intracellular | 2.6.1.42, 2.6.1.6, 2.6.1.67 | AN0385_2 or AN4323_2 or AN7876_2 | -
L-Valine:2-oxoglutarate aminotransferase | 3-methyl-2-oxobutanoate + L-glutamate <=> L-valine zwitterion + 2-oxoglutarate | intracellular | 2.6.1.42, 2.6.1.6 | AN0385_2 or AN4323_2 or AN7876_2 | -
L-Isoleucine:2-oxoglutarate aminotransferase | 2-oxoglutarate + L-isoleucine zwitterion <=> (S)-3-methyl-2-oxovalerate + L-glutamate | intracellular | 2.6.1.42, 2.6.1.67 | AN0385_2 or AN4323_2 or AN7876_2 | -
L-Isoleucine:oxygen oxidoreductase (deaminating) | H2O + L-isoleucine zwitterion + dioxygen <=> NH4(+) + hydrogen peroxide + (S)-3-methyl-2-oxovalerate | intracellular | 1.4.3.2 | AN0385_2 or AN4323_2 or AN7876_2 | -
L-Valine:NAD+ oxidoreductase(deaminating) | H(+) + NADH(2-) + NH4(+) + 3-methyl-2-oxobutanoate <=> L-valine zwitterion + H2O + NAD(+) | intracellular | 1.4.1.23, 1.4.1.9 | AN0385_2 or AN4323_2 or AN7876_2 | -
L-3-amino-isobutanoate:2-oxoglutarate aminotransferase | 2-oxoglutarate + (S)-3-aminoisobutyric acid zwitterion <=> L-glutamate + (S)-methylmalonate semialdehyde | intracellular | 2.6.1.22 | AN2248_2 | -
3-Methylcrotonoyl-CoA:carbon-dioxide ligase (ADP-forming) | H(+) + ADP + phosphate + 3-methylglutaconyl-CoA <=> ATP + 3-methylbut-2-enoyl-CoA + bicarbonate | intracellular | 6.4.1.4 | AN4687_2 or AN4690_2 | -
3-Hydroxyisopentyl-CoA hydro-lyase | H2O + 3-methylbut-2-enoyl-CoA <=> 3-hydroxyisovaleryl-CoA | intracellular | 4.2.1.17 | AN5916_2 | -
3-methylbutanoyl-CoA:(acceptor) 2,3-oxidoreductase | H(+) + isovaleryl-CoA + FAD <=> H(+) + FADH2 + 3-methylbut-2-enoyl-CoA | intracellular | 1.3.8.4, 1.3.8.7, 1.3.99.10, 1.3.99.3 | AN4688_2 or AN6761_2 | -
(S)-3-Hydroxyisobutyryl-CoA hydro-lyase | H2O + methacrylyl-CoA <=> (S)-3-hydroxyisobutyryl-CoA | intracellular | 4.2.1.17 | AN5916_2 | -
(S)-3-Hydroxyisobutyryl-CoA hydrolase | H2O + (S)-3-hydroxyisobutyryl-CoA <=> H(+) + CoA + 3-hydroxy-2-isobutyrate | intracellular | 3.1.2.4 | AN6844_2 | -
2-methylpropanoyl-CoA:(acceptor) 2,3-oxidoreductase | AH2 + methacrylyl-CoA <=> isobutyryl-CoA + an oxidized electron acceptor | intracellular | 1.3.8.1, 1.3.8.7, 1.3.99.-, 1.3.99.12 | AN6761_2 | -
(S)-2-methylbutanoyl-CoA:acceptor 2,3-oxidoreductase | AH2 + 2-methylbut-2-enoyl-CoA <=> 2-methylbutanoyl-CoA + an oxidized electron acceptor | intracellular | 1.3.8.1, 1.3.8.7, 1.3.99.12, 1.3.99.2, 1.3.99.3 | AN6761_2 | -

Subsystem: Valine, leucine and isoleucine degradation